AMP biosynthesis via de novo pathway in Ampelomyces quisqualis

Class: Purine metabolism. Proteins placed by automatic annotation (unreviewed entries).

Sub-pathway: AMP from IMP
Step 1 of 2: adenylosuccinate synthase (EC 6.3.4.4). Genes: BDU57DRAFT_508719 (A0A6A5QZZ4)
  IMP + L-aspartate + GTP = N(6)-(1,2-dicarboxyethyl)-AMP + GDP + phosphate + 2 H(+) [RHEA:15753]
Step 2 of 2: adenylosuccinate lyase (EC 4.3.2.2). Genes: BDU57DRAFT_551503 (A0A6A5QBC6)
  N(6)-(1,2-dicarboxyethyl)-AMP = fumarate + AMP [RHEA:16853]
  (2S)-2-[5-amino-1-(5-phospho-beta-D-ribosyl)imidazole-4-carboxamido]succinate = 5-amino-1-(5-phospho-beta-D-ribosyl)imidazole-4-carboxamide + fumarate [RHEA:23920]
